Spliceosome - Gossypium hirsutum (upland cotton)
KEGG pathway ghi03040
Organism: Gossypium hirsutum (upland cotton) (Eukaryotes > Plants > Eudicots > Mallow family)
Derived from the reference map by orthology, which does not show that the pathway is active here.
Class: Genetic Information Processing > Transcription

After transcription, eukaryotic mRNA precursors contain protein-coding exons and noncoding introns. In the following splicing, introns are excised and exons are joined by a macromolecular complex, the spliceosome. The standard spliceosome is made up of five small nuclear ribonucleoproteins (snRNPs), U1, U2, U4, U5, and U6 snRNPs, and several spliceosome-associated proteins (SAPs). Spliceosomes are not a simple stable complex, but a dynamic family of particles that assemble on the mRNA precursor and help fold it into a conformation that allows transesterification to proceed. Various spliceosome forms (e.g. A-, B- and C-complexes) have been identified.

[Genes]
- 121223847: U1 spliceosomal RNA [K14276]
- 121213104: U1 spliceosomal RNA [K14276]
- 121212764: U1 spliceosomal RNA [K14276]
- 121216686: U1 spliceosomal RNA [K14276]
- 121222651: U1 spliceosomal RNA [K14276]
- 121222790: U1 spliceosomal RNA [K14276]
- 121221399: U1 spliceosomal RNA [K14276]
- 121209264: U1 spliceosomal RNA [K14276]
- 121207233: U1 spliceosomal RNA [K14276]
- 121204191: U2 spliceosomal RNA [K14277]
- 121210451: U2 spliceosomal RNA [K14277]
- 121215000: U2 spliceosomal RNA [K14277]
- 107905114: U2 spliceosomal RNA [K14277]
- 121223869: U2 spliceosomal RNA [K14277]
- 121222846: U2 spliceosomal RNA [K14277]
- 121219766: U2 spliceosomal RNA [K14277]
- 121213216: U2 spliceosomal RNA [K14277]
- 121214944: U2 spliceosomal RNA [K14277]
- 121218760: U4 spliceosomal RNA [K14278]
- 121231087: U4 spliceosomal RNA [K14278]
- 121207240: U4 spliceosomal RNA [K14278]
- 121229831: U4 spliceosomal RNA [K14278]
- 121207239: U4 spliceosomal RNA [K14278]
- 121212820: U4 spliceosomal RNA [K14278]
- 121218103: U4 spliceosomal RNA [K14278]
- 121228543: U4 spliceosomal RNA [K14278]
- 121222658: U4 spliceosomal RNA [K14278]
- 121215686: U5 spliceosomal RNA [K14279]
- 121208909: U5 spliceosomal RNA [K14279]
- 121223968: U5 spliceosomal RNA [K14279]
- 121215708: U5 spliceosomal RNA [K14279]
- 121209035: U6 spliceosomal RNA [K14280]
- 121231198: U6 spliceosomal RNA [K14280]
- 121222682: U6 spliceosomal RNA [K14280]
- 107934396: DEAD-box ATP-dependent RNA helicase 42 [K12811; EC 5.6.2.7]
- 107942493: DEAD-box ATP-dependent RNA helicase 42 [K12811; EC 5.6.2.7]
- 107893444: DEAD-box ATP-dependent RNA helicase 15-like [K12812; EC 5.6.2.7]
- 107897262: DEAD-box ATP-dependent RNA helicase 15 isoform X1 [K12812; EC 5.6.2.7]
- 107940048: DEAD-box ATP-dependent RNA helicase 15-like isoform X1 [K12812; EC 5.6.2.7]
- 107962898: DEAD-box ATP-dependent RNA helicase 15 isoform X1 [K12812; EC 5.6.2.7]
- 107948699: DEAD-box ATP-dependent RNA helicase 15 isoform X1 [K12812; EC 5.6.2.7]
- 107888417: DEAD-box ATP-dependent RNA helicase 15 isoform X1 [K12812; EC 5.6.2.7]
- 107906884: DEAD-box ATP-dependent RNA helicase 15 isoform X1 [K12812; EC 5.6.2.7]
- 107958960: DEAD-box ATP-dependent RNA helicase 15 isoform X1 [K12812; EC 5.6.2.7]
- 107914165: DEAD-box ATP-dependent RNA helicase 15 [K12812; EC 5.6.2.7]
- 107901605: DEAD-box ATP-dependent RNA helicase 15 isoform X1 [K12812; EC 5.6.2.7]
- 107951242: pre-mRNA-splicing factor ATP-dependent RNA helicase DEAH1 [K12813; EC 5.6.2.6]
- 107933374: pre-mRNA-splicing factor ATP-dependent RNA helicase DEAH1-like isoform X2 [K12813; EC 5.6.2.6]
- 107943914: pre-mRNA-splicing factor ATP-dependent RNA helicase DEAH1-like [K12813; EC 5.6.2.6]
- 107962088: pre-mRNA-splicing factor ATP-dependent RNA helicase DEAH7 isoform X1 [K12815; EC 5.6.2.6]
- 121202928: pre-mRNA-splicing factor ATP-dependent RNA helicase DEAH7-like isoform X1 [K12815; EC 5.6.2.6]
- 107954761: pre-mRNA-processing factor 17 isoform X1 [K12816]
- 107907372: pre-mRNA-processing factor 17 isoform X1 [K12816]
- 107907517: pre-mRNA-processing factor 17 isoform X3 [K12816]
- 107955291: pre-mRNA-processing factor 17-like isoform X1 [K12816]
- 107951791: pre-mRNA-splicing factor 18 [K12817]
- 107936504: pre-mRNA-splicing factor 18 [K12817]
- 107914671: pre-mRNA-splicing factor 18 [K12817]
- 121219915: pre-mRNA-splicing factor 18-like [K12817]
- 107930383: probable pre-mRNA-splicing factor ATP-dependent RNA helicase DEAH5 [K12818; EC 5.6.2.6]
- 107906342: probable pre-mRNA-splicing factor ATP-dependent RNA helicase DEAH5 [K12818; EC 5.6.2.6]
- 107958508: probable pre-mRNA-splicing factor ATP-dependent RNA helicase DEAH5 [K12818; EC 5.6.2.6]
- 107886452: probable pre-mRNA-splicing factor ATP-dependent RNA helicase DEAH4 isoform X1 [K12818; EC 5.6.2.6]
- 107909825: probable pre-mRNA-splicing factor ATP-dependent RNA helicase DEAH4 isoform X2 [K12818; EC 5.6.2.6]
- 107925053: LOW QUALITY PROTEIN: probable pre-mRNA-splicing factor ATP-dependent RNA helicase DEAH5 [K12818; EC 5.6.2.6]
- 107946367: pre-mRNA-splicing factor ATP-dependent RNA helicase DEAH10 [K12818; EC 5.6.2.6]
- 107934771: pre-mRNA-splicing factor ATP-dependent RNA helicase DEAH10-like [K12818; EC 5.6.2.6]
- 107914369: ATP-dependent RNA helicase DEAH11, chloroplastic [K12818; EC 5.6.2.6]
- 107950424: ATP-dependent RNA helicase DEAH11, chloroplastic-like [K12818; EC 5.6.2.6]
- 121208253: ATP-dependent RNA helicase DEAH11, chloroplastic-like [K12818; EC 5.6.2.6]
- 107914928: pre-mRNA-splicing factor SLU7 [K12819]
- 107936255: pre-mRNA-splicing factor SLU7 [K12819]
- 107960470: pre-mRNA-splicing factor SLU7-like [K12819]
- 121214909: pre-mRNA-splicing factor SLU7 [K12819]
- 107951302: probable pre-mRNA-splicing factor ATP-dependent RNA helicase DEAH2 isoform X1 [K12820; EC 5.6.2.6]
- 107946014: probable pre-mRNA-splicing factor ATP-dependent RNA helicase DEAH2 isoform X1 [K12820; EC 5.6.2.6]
- 107930376: small nuclear ribonucleoprotein-associated proteins B and B'-like [K11086]
- 107936887: small nuclear ribonucleoprotein SmD1a [K11087]
- 107912426: small nuclear ribonucleoprotein SmD1a [K11087]
- 107934364: small nuclear ribonucleoprotein SmD1a [K11087]
- 107923020: small nuclear ribonucleoprotein SmD1a [K11087]
- 107923072: small nuclear ribonucleoprotein SmD1a [K11087]
- 107912482: small nuclear ribonucleoprotein SmD1a [K11087]
- 107949107: small nuclear ribonucleoprotein SmD1a [K11087]
- 121220267: small nuclear ribonucleoprotein SmD1a-like [K11087]
- 121204665: small nuclear ribonucleoprotein SmD1a-like [K11087]
- 121210798: small nuclear ribonucleoprotein SmD1a-like [K11087]
- 107903911: small nuclear ribonucleoprotein Sm D2 [K11096]
- 107957208: small nuclear ribonucleoprotein Sm D2-like [K11096]
- 107913510: small nuclear ribonucleoprotein Sm D2 [K11096]
- 107918638: small nuclear ribonucleoprotein Sm D2 [K11096]
- 107910684: small nuclear ribonucleoprotein SmD3b [K11088]
- 107902677: small nuclear ribonucleoprotein SmD3a-like [K11088]
- 107962870: small nuclear ribonucleoprotein SmD3b-like [K11088]
- 107905728: small nuclear ribonucleoprotein SmD3b-like isoform X1 [K11088]
- 107922261: small nuclear ribonucleoprotein SmD3b-like [K11088]
- 121213876: small nuclear ribonucleoprotein SmD3b-like [K11088]
- 107928261: small nuclear ribonucleoprotein E [K11097]
- 107909182: small nuclear ribonucleoprotein E [K11097]
- 107907486: probable small nuclear ribonucleoprotein F [K11098]
- 107942735: probable small nuclear ribonucleoprotein F [K11098]
- 107928220: probable small nuclear ribonucleoprotein G [K11099]
- 107908690: probable small nuclear ribonucleoprotein G [K11099]
- 107925553: probable small nuclear ribonucleoprotein G [K11099]
- 107896350: probable small nuclear ribonucleoprotein G [K11099]
- 107899248: probable small nuclear ribonucleoprotein G [K11099]
- 107948421: probable small nuclear ribonucleoprotein G [K11099]
- 107914294: U1 small nuclear ribonucleoprotein 70 kDa [K11093]
- 107900632: U1 small nuclear ribonucleoprotein 70 kDa [K11093]
- 107926893: U1 small nuclear ribonucleoprotein A [K11091]
- 107946067: U1 small nuclear ribonucleoprotein A [K11091]
- 107925675: U1 small nuclear ribonucleoprotein A [K11091]
- 107913725: U1 small nuclear ribonucleoprotein A [K11091]
- 107949854: U1 small nuclear ribonucleoprotein C [K11095]
- 107953202: U1 small nuclear ribonucleoprotein C [K11095]
- 107912393: U1 small nuclear ribonucleoprotein C [K11095]
- 107924596: U1 small nuclear ribonucleoprotein C [K11095]
- 107938320: pre-mRNA-processing protein 40A isoform X1 [K12821]
- 107945158: pre-mRNA-processing protein 40A [K12821]
- 107898754: pre-mRNA-processing protein 40A-like isoform X1 [K12821]
- 107930594: pre-mRNA-processing protein 40A isoform X1 [K12821]
- 107909631: RNA-binding protein 25 isoform X1 [K12822]
- 107886664: RNA-binding protein 25 isoform X1 [K12822]
- 107888678: DEAD-box ATP-dependent RNA helicase 14 [K12823; EC 5.6.2.7]
- 107916365: DEAD-box ATP-dependent RNA helicase 20 [K12823; EC 5.6.2.7]
- 107892276: DEAD-box ATP-dependent RNA helicase 14 isoform X1 [K12823; EC 5.6.2.7]
- 107897390: DEAD-box ATP-dependent RNA helicase 20 isoform X1 [K12823; EC 5.6.2.7]
- 107943288: DEAD-box ATP-dependent RNA helicase 20 [K12823; EC 5.6.2.7]
- 107926050: DEAD-box ATP-dependent RNA helicase 46 [K12823; EC 5.6.2.7]
- 107912045: DEAD-box ATP-dependent RNA helicase 20 [K12823; EC 5.6.2.7]
- 107924201: DEAD-box ATP-dependent RNA helicase 20-like [K12823; EC 5.6.2.7]
- 107951608: DEAD-box ATP-dependent RNA helicase 46-like [K12823; EC 5.6.2.7]
- 107910540: DEAD-box ATP-dependent RNA helicase 46-like [K12823; EC 5.6.2.7]
- 107926488: DEAD-box ATP-dependent RNA helicase 46 isoform X1 [K12823; EC 5.6.2.7]
- 121219595: DEAD-box ATP-dependent RNA helicase 46-like isoform X1 [K12823; EC 5.6.2.7]
- 107906108: DEAD-box ATP-dependent RNA helicase 20-like [K12823; EC 5.6.2.7]
- 107959861: DEAD-box ATP-dependent RNA helicase 46-like [K12823; EC 5.6.2.7]
- 107922278: pre-mRNA-processing protein 40C isoform X1 [K12824]
- 107918211: pre-mRNA-processing protein 40C isoform X1 [K12824]
- 107927097: transcription initiation factor TFIID subunit 15b [K13098]
- 107927098: transcription initiation factor TFIID subunit 15b-like [K13098]
- 107906289: transcription initiation factor TFIID subunit 15b-like isoform X1 [K13098]
- 107963856: transcription initiation factor TFIID subunit 15b [K13098]
- 107963857: transcription initiation factor TFIID subunit 15b [K13098]
- 107914486: U2 small nuclear ribonucleoprotein A'-like [K11092]
- 107896860: U2 small nuclear ribonucleoprotein A' [K11092]
- 107927120: U2 small nuclear ribonucleoprotein B'' 2 [K11094]
- 107935079: U2 small nuclear ribonucleoprotein B'' 2 [K11094]
- 107910675: probable splicing factor 3A subunit 1 [K12825]
- 107909985: probable splicing factor 3A subunit 1 [K12825]
- 107907325: splicing factor 3A subunit 2-like [K12826]
- 107908741: splicing factor 3A subunit 2 [K12826]
- 107930276: splicing factor SF3a60 homolog isoform X1 [K12827]
- 107891758: splicing factor SF3a60 homolog [K12827]
- 107890768: splicing factor SF3a60 homolog [K12827]
- 107913690: splicing factor SF3a60 homolog isoform X1 [K12827]
- 107929397: splicing factor 3B subunit 1 [K12828]
- 107929017: splicing factor 3B subunit 1 [K12828]
- 107901670: splicing factor 3B subunit 2 [K12829]
- 107962985: splicing factor 3B subunit 2 [K12829]
- 107930724: spliceosome-associated protein 130 A [K12830]
- 107959892: spliceosome-associated protein 130 A [K12830]
- 107889475: splicing factor 3B subunit 3-like isoform X1 [K12830]
- 107891227: splicing factor 3B subunit 3 isoform X1 [K12830]
- 107926073: LOW QUALITY PROTEIN: spliceosome-associated protein 130 A [K12830]
- 107897773: spliceosome-associated protein 130 A [K12830]
- 107914295: splicing factor 3B subunit 4-like [K12831]
- 107900636: LOW QUALITY PROTEIN: splicing factor 3B subunit 4 [K12831]
- 107959793: RNA-binding protein 7 [K12831]
- 121216283: RNA-binding protein 7-like [K12831]
- 107941154: uncharacterized protein At4g14342 [K12832]
- 107906329: uncharacterized protein At4g14342 [K12832]
- 107939473: splicing factor 3B subunit 6-like protein [K12833]
- 107945084: splicing factor 3B subunit 6-like protein [K12833]
- 107953016: PHD finger-like domain-containing protein 5A [K12834]
- 107959035: PHD finger-like domain-containing protein 5A [K12834]
- 107906216: PHD finger-like domain-containing protein 5A [K12834]
- 107891610: PHD finger-like domain-containing protein 5A [K12834]
- 107889069: PHD finger-like domain-containing protein 5A [K12834]
- 121212672: PHD finger-like domain-containing protein 5A [K12834]
- 121212673: PHD finger-like domain-containing protein 5A [K12834]
- 107917092: DEAD-box ATP-dependent RNA helicase 24 [K12835; EC 5.6.2.7]
- 107917120: DEAD-box ATP-dependent RNA helicase 24 [K12835; EC 5.6.2.7]
- 107949504: DEAD-box ATP-dependent RNA helicase 24-like [K12835; EC 5.6.2.7]
- 107949521: DEAD-box ATP-dependent RNA helicase 24 isoform X1 [K12835; EC 5.6.2.7]
- 107936496: splicing factor U2af small subunit B-like [K12836]
- 107951030: splicing factor U2af small subunit B-like [K12836]
- 107912780: splicing factor U2af small subunit B [K12836]
- 107891645: splicing factor U2af small subunit B [K12836]
- 107940226: splicing factor U2af small subunit B-like [K12836]
- 107914941: uncharacterized protein LOC107914941 [K12837]
- 107957409: splicing factor U2af large subunit B isoform X2 [K12837]
- 107904217: splicing factor U2af large subunit B isoform X1 [K12837]
- 107904274: splicing factor U2af large subunit B isoform X1 [K12837]
- 107897745: uncharacterized protein LOC107897745 [K12837]
- 107945661: splicing factor U2af large subunit B isoform X1 [K12837]
- 121216209: splicing factor U2af large subunit B-like isoform X1 [K12837]
- 107926667: splicing factor U2af large subunit B-like isoform X1 [K12837]
- 107902055: survival of motor neuron-related-splicing factor 30 isoform X1 [K12839]
- 107962291: survival of motor neuron-related-splicing factor 30 isoform X1 [K12839]
- 107925275: DNA-damage-repair/toleration protein DRT111, chloroplastic-like [K12840]
- 107930433: DNA-damage-repair/toleration protein DRT111, chloroplastic-like [K12840]
- 107940059: protein RRC1-like isoform X1 [K12842]
- 107961709: protein RRC1 isoform X2 [K12842]
- 107901654: protein RRC1 isoform X1 [K12842]
- 107948689: protein RRC1 isoform X1 [K12842]
- 107949227: sm-like protein LSM2 [K12621]
- 121204966: sm-like protein LSM2 [K12621]
- 107914111: sm-like protein LSM3B [K12622]
- 107932177: sm-like protein LSM3A [K12622]
- 107950784: sm-like protein LSM3A [K12622]
- 121217861: sm-like protein LSM3B [K12622]
- 107946085: sm-like protein LSM4 [K12623]
- 107949669: sm-like protein LSM4 isoform X1 [K12623]
- 107931236: probable U6 snRNA-associated Sm-like protein LSm4 [K12623]
- 107917334: sm-like protein LSM4 [K12623]
- 107912591: sm-like protein LSM5 [K12624]
- 107955231: sm-like protein LSM5 [K12624]
- 107954920: sm-like protein LSM5 [K12624]
- 107923065: sm-like protein LSM5 [K12624]
- 107927439: sm-like protein LSM36B [K12625]
- 107903391: sm-like protein LSM36B [K12625]
- 107928430: sm-like protein LSM36B [K12625]
- 121206315: sm-like protein LSM36B [K12625]
- 107918492: sm-like protein LSM7 [K12626]
- 107926248: sm-like protein LSM7 [K12626]
- 107938625: sm-like protein LSM8 [K12627]
- 107916624: sm-like protein LSM8 [K12627]
- 107942751: sm-like protein LSM8 [K12627]
- 107939866: sm-like protein LSM8 [K12627]
- 107930725: protein RDM16-like isoform X1 [K12843]
- 107891161: protein RDM16 isoform X1 [K12843]
- 107941564: protein RDM16 isoform X1 [K12843]
- 107929465: U4/U6 small nuclear ribonucleoprotein PRP4-like protein [K12662]
- 107929129: U4/U6 small nuclear ribonucleoprotein PRP4-like protein [K12662]
- 107927521: peptidyl-prolyl cis-trans isomerase CYP22 [K09567; EC 5.2.1.8]
- 107915167: peptidyl-prolyl cis-trans isomerase CYP22 [K09567; EC 5.2.1.8]
- 107896379: peptidyl-prolyl cis-trans isomerase CYP22 [K09567; EC 5.2.1.8]
- 107896382: peptidyl-prolyl cis-trans isomerase CYP22-like [K09567; EC 5.2.1.8]
- 107897020: peptidyl-prolyl cis-trans isomerase CYP22 [K09567; EC 5.2.1.8]
- 121207611: peptidyl-prolyl cis-trans isomerase CYP22-like [K09567; EC 5.2.1.8]
- 107909635: U4/U6 small nuclear ribonucleoprotein Prp31 homolog [K12844]
- 121203024: U4/U6 small nuclear ribonucleoprotein Prp31 homolog isoform X1 [K12844]
- 107901289: NHP2-like protein 1 [K12845]
- 107962625: NHP2-like protein 1 [K12845]
- 107909217: NHP2-like protein 1 [K12845]
- 121219998: NHP2-like protein 1 [K12845]
- 107926996: U4/U6.U5 small nuclear ribonucleoprotein 27 kDa protein-like [K12846]
- 107941638: U4/U6.U5 small nuclear ribonucleoprotein 27 kDa protein-like [K12846]
- 107961935: U4/U6.U5 tri-snRNP-associated protein 2 isoform X1 [K12847]
- 107963714: U4/U6.U5 tri-snRNP-associated protein 2 isoform X1 [K12847]
- 107910074: U4/U6.U5 tri-snRNP-associated protein 2 isoform X1 [K12847]
- 107960167: U4/U6.U5 tri-snRNP-associated protein 2 [K12847]
- 107904018: SART-1 family protein DOT2 [K11984]
- 121216779: SART-1 family protein DOT2-like [K11984]
- 107893941: zinc finger matrin-type protein 2 [K12848]
- 107933814: zinc finger matrin-type protein 2 [K12848]
- 107914482: pre-mRNA-splicing factor 38 [K12849]
- 107896863: pre-mRNA-splicing factor 38 [K12849]
- 107950451: pre-mRNA splicing factor SR-like 1 isoform X1 [K12850]
- 107915621: pre-mRNA splicing factor SR-like 1 isoform X1 [K12850]
- 107938433: 110 kDa U5 small nuclear ribonucleoprotein component CLO [K12852]
- 107941271: 110 kDa U5 small nuclear ribonucleoprotein component CLO [K12852]
- 107891521: 110 kDa U5 small nuclear ribonucleoprotein component CLO [K12852]
- 107889174: LOW QUALITY PROTEIN: 110 kDa U5 small nuclear ribonucleoprotein component CLO [K12852]
- 107896364: DExH-box ATP-dependent RNA helicase DExH12 [K12854; EC 5.6.2.6]
- 107915277: DExH-box ATP-dependent RNA helicase DExH12 [K12854; EC 5.6.2.6]
- 107886763: protein STABILIZED1 isoform X1 [K12855]
- 107909304: protein STABILIZED1 [K12855]
- 107914156: pre-mRNA-processing-splicing factor 8A-like [K12856]
- 107897276: pre-mRNA-processing-splicing factor 8A [K12856]
- 107896773: U5 small nuclear ribonucleoprotein 40 kDa protein [K12857]
- 107914597: U5 small nuclear ribonucleoprotein 40 kDa protein-like [K12857]
- 107934847: DEAD-box ATP-dependent RNA helicase 21 [K12858; EC 5.6.2.7]
- 107927452: LOW QUALITY PROTEIN: DEAD-box ATP-dependent RNA helicase 21 [K12858; EC 5.6.2.7]
- 107903793: DEAD-box ATP-dependent RNA helicase 21 [K12858; EC 5.6.2.7]
- 107914725: DEAD-box ATP-dependent RNA helicase 21 [K12858; EC 5.6.2.7]
- 107944993: thioredoxin-like protein YLS8 [K12859]
- 107944944: thioredoxin-like protein YLS8 [K12859]
- 107928829: thioredoxin-like protein YLS8 isoform X1 [K12859]
- 107920775: mitosis protein dim1 [K12859]
- 107930406: pre-mRNA-processing factor 19 homolog 1 [K10599; EC 2.3.2.27]
- 107936145: pre-mRNA-processing factor 19 homolog 1 [K10599; EC 2.3.2.27]
- 107932162: pre-mRNA-processing factor 19-like [K10599; EC 2.3.2.27]
- 107940133: pre-mRNA-processing factor 19 [K10599; EC 2.3.2.27]
- 107929143: pre-mRNA-processing factor 19 homolog 1 isoform X1 [K10599; EC 2.3.2.27]
- 107926813: cell division cycle 5-like protein [K12860]
- 107889597: LOW QUALITY PROTEIN: cell division cycle 5-like protein [K12860]
- 107893193: cell division cycle 5-like protein [K12860]
- 107936763: cell division cycle 5-like protein [K12860]
- 107902058: pre-mRNA-splicing factor SPF27 homolog isoform X1 [K12861]
- 107962288: pre-mRNA-splicing factor SPF27 homolog isoform X1 [K12861]
- 107912450: protein pleiotropic regulatory locus 1 [K12862]
- 107933242: protein pleiotropic regulatory locus 1 [K12862]
- 107918266: protein CWC15 homolog A [K12863]
- 107893513: protein CWC15 homolog A [K12863]
- 107945246: beta-catenin-like protein 1 [K12864]
- 107935650: beta-catenin-like protein 1 isoform X2 [K12864]
- 107914594: stromal 70 kDa heat shock-related protein, chloroplastic [K03283]
- 107889698: heat shock cognate 70 kDa protein [K03283]
- 107957666: heat shock 70 kDa protein [K03283]
- 107906541: heat shock cognate 70 kDa protein 2 [K03283]
- 107903288: heat shock 70 kDa protein 6, chloroplastic [K03283]
- 107896771: stromal 70 kDa heat shock-related protein, chloroplastic [K03283]
- 107959100: heat shock cognate 70 kDa protein 2 [K03283]
- 107958018: heat shock cognate 70 kDa protein 2 [K03283]
- 107897828: heat shock cognate 70 kDa protein 2-like [K03283]
- 107891043: heat shock cognate 70 kDa protein [K03283]
- 107928501: heat shock 70 kDa protein 6, chloroplastic-like [K03283]
- 107927450: heat shock 70 kDa protein 6, chloroplastic [K03283]
- 107939927: LOW QUALITY PROTEIN: heat shock cognate 70 kDa protein 2 [K03283]
- 107900472: probable mediator of RNA polymerase II transcription subunit 37c [K03283]
- 107950250: heat shock cognate 70 kDa protein 2-like [K03283]
- 107885944: heat shock cognate 70 kDa protein 2-like [K03283]
- 107943622: heat shock 70 kDa protein 6, chloroplastic [K03283]
- 107898826: heat shock cognate 70 kDa protein 2-like [K03283]
- 107938185: heat shock cognate 70 kDa protein 2-like [K03283]
- 107920169: heat shock 70 kDa protein-like [K03283]
- 107936049: heat shock 70 kDa protein [K03283]
- 107923479: heat shock cognate 70 kDa protein-like [K03283]
- 121218583: heat shock 70 kDa protein 4-like [K03283]
- 121223577: heat shock cognate 70 kDa protein 2-like [K03283]
- 107925934: uncharacterized protein LOC107925934 [K12865]
- 121209481: uncharacterized protein LOC121209481 isoform X1 [K12865]
- 107899967: SNW/SKI-interacting protein A-like [K06063]
- 107962732: SNW/SKI-interacting protein A [K06063]
- 107924019: pre-mRNA-splicing factor SYF1 [K12867]
- 107913998: pre-mRNA-splicing factor SYF1 [K12867]
- 107947183: pre-mRNA-splicing factor syf2 [K12868]
- 107898558: pre-mRNA-splicing factor syf2 [K12868]
- 107920904: pre-mRNA-splicing factor syf2-like [K12868]
- 107949108: pre-mRNA-splicing factor syf2 [K12868]
- 107904473: crooked neck-like protein 1 [K12869]
- 107924173: crooked neck-like protein 1 [K12869]
- 107950582: pre-mRNA-splicing factor ISY1 homolog [K12870]
- 107886001: pre-mRNA-splicing factor ISY1 homolog [K12870]
- 107924917: pre-mRNA-splicing factor ISY1 homolog [K12870]
- 107925545: peptidyl-prolyl cis-trans isomerase CYP18-2-like [K12733; EC 5.2.1.8]
- 107928143: peptidyl-prolyl cis-trans isomerase CYP18-2 [K12733; EC 5.2.1.8]
- 107957362: coiled-coil domain-containing protein 12 [K12871]
- 107942765: coiled-coil domain-containing protein 12 [K12871]
- 107922165: zinc finger CCCH domain-containing protein 40 [K12872]
- 107932572: zinc finger CCCH domain-containing protein 40-like [K12872]
- 107918298: protein BUD31 homolog 2 [K12873]
- 107929327: protein BUD31 homolog 2 [K12873]
- 107909088: LOW QUALITY PROTEIN: RNA helicase aquarius [K12874]
- 107928342: RNA helicase aquarius-like isoform X1 [K12874]
- 107941967: uncharacterized protein LOC107941967 [K12875]
- 107906954: uncharacterized protein LOC107906954 [K12875]
- 107950385: apoptotic chromatin condensation inducer in the nucleus [K12875]
- 107950386: apoptotic chromatin condensation inducer in the nucleus [K12875]
- 107951672: apoptotic chromatin condensation inducer in the nucleus [K12875]
- 107951674: apoptotic chromatin condensation inducer in the nucleus-like isoform X1 [K12875]
- 107946114: eukaryotic initiation factor 4A-3 [K13025; EC 5.6.2.7]
- 107958014: pre-mRNA-splicing ATP-dependent RNA helicase prp28-like [K13025; EC 5.6.2.7]
- 107920423: eukaryotic initiation factor 4A-3 [K13025; EC 5.6.2.7]
- 107900113: eukaryotic initiation factor 4A-3 [K13025; EC 5.6.2.7]
- 107947377: eukaryotic initiation factor 4A-3 [K13025; EC 5.6.2.7]
- 107937597: eukaryotic initiation factor 4A-3 [K13025; EC 5.6.2.7]
- 107928882: eukaryotic initiation factor 4A-3 [K13025; EC 5.6.2.7]
- 107939456: RNA-binding protein Y14-like [K12876]
- 107889297: RNA-binding protein Y14-like [K12876]
- 107945095: RNA-binding protein Y14 [K12876]
- 107902789: RNA-binding protein Y14-like [K12876]
- 107891439: RNA-binding protein Y14-like [K12876]
- 107959274: RNA-binding protein Y14-like [K12876]
- 107953045: protein mago nashi homolog [K12877]
- 107923388: protein mago nashi homolog 2 [K12877]
- 107911862: protein mago nashi homolog [K12877]
- 107919903: protein mago nashi homolog [K12877]
- 107927603: THO complex subunit 1 isoform X1 [K12878]
- 107897015: THO complex subunit 1 isoform X1 [K12878]
- 107886334: THO complex subunit 2 isoform X1 [K12879]
- 107909965: LOW QUALITY PROTEIN: THO complex subunit 2 [K12879]
- 107931189: THO complex subunit 3 [K12880]
- 107903400: THO complex subunit 3 [K12880]
- 107959876: THO complex subunit 4A-like isoform X1 [K12881]
- 107938439: THO complex subunit 4A [K12881]
- 107950271: THO complex subunit 4A-like [K12881]
- 107922579: THO complex subunit 4D [K12881]
- 107926053: THO complex subunit 4A-like isoform X1 [K12881]
- 107937016: THO complex subunit 4A [K12881]
- 107937033: THO complex subunit 4D-like [K12881]
- 107885929: THO complex subunit 4A [K12881]
- 107954073: THO complex subunit 4A-like [K12881]
- 107932446: THO complex subunit 4A isoform X1 [K12881]
- 121225370: THO complex subunit 4A-like [K12881]
- 107939466: nuclear cap-binding protein subunit 1 [K12882]
- 107945163: nuclear cap-binding protein subunit 1 [K12882]
- 107886794: nuclear cap-binding protein subunit 2 isoform X2 [K12883]
- 107909270: nuclear cap-binding protein subunit 2 isoform X1 [K12883]
- 107892127: heterogeneous nuclear ribonucleoprotein 1 isoform X1 [K12741]
- 107948550: UBP1-associated protein 2C [K12741]
- 107949787: glycine-rich RNA-binding protein 4, mitochondrial [K12741]
- 107959043: UBP1-associated protein 2B-like [K12741]
- 107962790: UBP1-associated protein 2B [K12741]
- 107899743: UBP1-associated protein 2C [K12741]
- 107906206: UBP1-associated protein 2B-like [K12741]
- 107954751: heterogeneous nuclear ribonucleoprotein 1 [K12741]
- 107916320: heterogeneous nuclear ribonucleoprotein 1-like [K12741]
- 107941451: glycine-rich RNA-binding protein 2, mitochondrial-like [K12741]
- 107943566: glycine-rich RNA-binding protein 2, mitochondrial [K12741]
- 107892251: heterogeneous nuclear ribonucleoprotein 1 isoform X1 [K12741]
- 107954030: heterogeneous nuclear ribonucleoprotein 1 [K12741]
- 107917736: UBP1-associated protein 2C-like [K12741]
- 107934006: heterogeneous nuclear ribonucleoprotein A3 homolog 1 [K12741]
- 107963866: UBP1-associated protein 2B-like [K12741]
- 107887097: glycine-rich RNA-binding protein 4, mitochondrial [K12741]
- 107917744: UBP1-associated protein 2C-like [K12741]
- 107912113: glycine-rich RNA-binding protein 2, mitochondrial [K12741]
- 107943084: UBP1-associated protein 2B-like [K12741]
- 107948717: UBP1-associated protein 2C [K12741]
- 107903667: UBP1-associated protein 2C-like [K12741]
- 107953481: glycine-rich RNA-binding protein 2, mitochondrial [K12741]
- 107950061: heterogeneous nuclear ribonucleoprotein 1 [K12741]
- 121204699: UBP1-associated protein 2A-like [K12741]
- 107922336: serine/arginine-rich splicing factor SR34A-like [K12890]
- 107893284: serine/arginine-rich splicing factor SR30 [K12890]
- 107925472: serine/arginine-rich splicing factor SR34A [K12890]
- 107914332: serine/arginine-rich splicing factor SR30 isoform X1 [K12890]
- 107912373: serine/arginine-rich splicing factor SR34B isoform X1 [K12890]
- 107888319: serine/arginine-rich splicing factor SR30 isoform X1 [K12890]
- 107893639: serine/arginine-rich splicing factor SR30 isoform X2 [K12890]
- 107904549: serine/arginine-rich splicing factor SR34A isoform X1 [K12890]
- 107919887: serine/arginine-rich splicing factor SR30 isoform X1 [K12890]
- 107930254: serine/arginine-rich splicing factor SR34A isoform X1 [K12890]
- 107890791: serine/arginine-rich splicing factor SR34A isoform X1 [K12890]
- 107922771: serine/arginine-rich splicing factor SR34A isoform X1 [K12890]
- 107924289: serine/arginine-rich splicing factor 1 isoform X1 [K12890]
- 107948604: serine/arginine-rich splicing factor SC35 [K12891]
- 107949131: serine/arginine-rich splicing factor SC35 isoform X1 [K12891]
- 107893983: serine/arginine-rich splicing factor SC35 [K12891]
- 107920341: serine/arginine-rich splicing factor SC35 [K12891]
- 121228250: uncharacterized protein LOC121228250 isoform X1 [K12891]
- 121214820: serine/arginine-rich splicing factor SC35-like [K12891]
- 107948157: serine/arginine-rich splicing factor RS31 isoform X1 [K12893]
- 107945907: serine/arginine-rich splicing factor RS31-like isoform X1 [K12893]
- 107916625: serine/arginine-rich splicing factor RS31 isoform X1 [K12893]
- 121224407: serine/arginine-rich splicing factor RS40-like isoform X1 [K12893]
- 107906509: serine/arginine-rich splicing factor RS40-like isoform X1 [K12893]
- 107930501: serine/arginine-rich splicing factor RS31-like isoform X1 [K12893]
- 107930734: serine/arginine-rich splicing factor RS2Z33-like isoform X1 [K12896]
- 107934199: serine/arginine-rich splicing factor RS2Z33 isoform X1 [K12896]
- 107957972: serine/arginine-rich splicing factor RS2Z33-like isoform X1 [K12896]
- 107899769: serine/arginine-rich splicing factor RS2Z33 [K12896]
- 107893476: serine/arginine-rich splicing factor RSZ22-like [K12896]
- 107920420: serine/arginine-rich splicing factor RS2Z32 isoform X3 [K12896]
- 107909637: serine/arginine-rich splicing factor RSZ21-like isoform X1 [K12896]
- 107891162: serine/arginine-rich splicing factor RS2Z32 isoform X1 [K12896]
- 107940811: serine/arginine-rich splicing factor RS2Z32 isoform X1 [K12896]
- 107888382: serine/arginine-rich splicing factor RSZ22-like [K12896]
- 107905262: serine/arginine-rich splicing factor RS2Z33 isoform X1 [K12896]
- 107906788: serine/arginine-rich splicing factor RSZ22 isoform X1 [K12896]
- 107941565: serine/arginine-rich splicing factor RS2Z32 isoform X1 [K12896]
- 107961727: serine/arginine-rich splicing factor RSZ22-like [K12896]
- 107886612: serine/arginine-rich splicing factor RSZ21 [K12896]
- 107901642: serine/arginine-rich splicing factor RSZ22-like [K12896]
- 107937928: serine/arginine-rich splicing factor RSZ22-like [K12896]
- 107917004: serine/arginine-rich splicing factor SR45a [K12897]
- 107937840: serine/arginine-rich splicing factor SR45a [K12897]
- 107947042: serine/arginine-rich splicing factor SR45a isoform X1 [K12897]
- 107931862: serine/arginine-rich splicing factor SR45a-like [K12897]
- 107962023: LOW QUALITY PROTEIN: serine/arginine-rich SC35-like splicing factor SCL30 [K12900]
- 107901967: serine/arginine-rich SC35-like splicing factor SCL30A isoform X1 [K12900]
- 107899205: serine/arginine-rich SC35-like splicing factor SCL33 [K12900]
- 107962942: serine/arginine-rich SC35-like splicing factor SCL30A isoform X1 [K12900]
- 107897639: serine/arginine-rich SC35-like splicing factor SCL28 isoform X1 [K12900]
- 107934420: serine/arginine-rich SC35-like splicing factor SCL30 isoform X1 [K12900]
- 107916120: serine/arginine-rich SC35-like splicing factor SCL28 isoform X1 [K12900]
- 107900471: serine/arginine-rich SC35-like splicing factor SCL30 [K12900]
- 107948474: serine/arginine-rich SC35-like splicing factor SCL33 [K12900]
